Organism: Segnochrobactrum spirostomi. Proteins placed by automatic annotation (unreviewed entries).

Member: glycerol-3-phosphate dehydrogenase [NAD(P)(+)] (EC 1.1.1.94); glycerol-3-phosphate dehydrogenase (NAD(+)) (EC 1.1.1.8). Genes: gpsA (F0357_12780, A0A6A7Y451)
  sn-glycerol 3-phosphate + NAD(+) = dihydroxyacetone phosphate + NADH + H(+) [RHEA:11092]
  sn-glycerol 3-phosphate + NADP(+) = dihydroxyacetone phosphate + NADPH + H(+) [RHEA:11096]

Pathway: glycerophospholipid metabolism (membrane lipid metabolism) in Segnochrobactrum spirostomi.
